# Cationic antimicrobial peptide (CAMP) resistance - Serratia ficaria
KEGG pathway sfj01503
Organism: Serratia ficaria (Prokaryotes > Bacteria > Enterobacteria > Serratia)
Derived from the reference map by orthology, which does not show that the pathway is active here.
Class: Human Diseases > Drug resistance: antimicrobial

Cationic antimicrobial peptides (CAMPs) play an important role in host defense against microbial infection and are key components of the innate immune response. These are found among all classes of life ranging from prokaryotes to humans. In addition to the natural peptides, thousands of synthetic variants have been produced. CAMPs weaken the integrity of the bacterial inner and outer membranes and subsequently kill bacterial cells. On the other hand, bacteria have developed a number of mechanisms against CAMPs. These resistance mechanisms include decreased affinity to CAMPs by substitution of anionic cell surface constituents with cationic molecules; biosynthesis and crosslinking of cell envelope components; external trapping mechanisms that bind or neutralize the CAMPs by direct secretion of proteins, or the release of CAMPs binding molecules from the host cell surface; membrane efflux pumps; and production of peptidases.

Interactions and regulation (reference wiring, genes placed by orthology):
* C18G peptide activates phoQ.
* phoQ activates phoP.
* phoP induces expression of pagP, arnB_2, arnC, arnA, arnD, arnT, arnE and arnF.
* prtC/SAMEA4384070_0187 [prtC] inhibits LL-37.
* basS activates basR_1.
* basR_1 induces expression of arnB_2, arnC, arnA, arnD, arnT, arnE, arnF and eptA.
* dppA_5 binds sapB_2.
* gsiA_7 binds sapB_2.
* gsiA_8 binds sapC.
* nlpE activates cpxA_2.
* cpxA_2 activates yycF_2.
* yycF_2 induces expression of amiB/amiA/amiC_2, ycfS, degP, dsbA_3/dsbA_1/dsbA_2 and ppiA.
* acrA_1/mexA_2/acrA_3 binds acrB_1/mexB/acrB_3.
* The complex of acrA_1/mexA_2/acrA_3 + acrB_1/mexB/acrB_3 binds tolC_2.
* lpxA_1/lpxA_2 activates KDO2-lipid A.

Genes:
* phoQ (SAMEA4384070_2087): Virulence sensor histidine kinase PhoQ [K07637; EC 2.7.13.3]
* phoP (SAMEA4384070_2088): Transcriptional regulatory protein phoP [K07660]
* eptB_1 (SAMEA4384070_0096): Phosphoethanolamine transferase eptB [K12975; EC 2.7.8.42]
* eptB_2 (SAMEA4384070_1889): Phosphoethanolamine transferase eptB [K12975; EC 2.7.8.42]
* pagP (SAMEA4384070_1031): Lipid A palmitoyltransferase PagP precursor [K12973; EC 2.3.1.251]
* arnB_2 (SAMEA4384070_2212): UDP-4-amino-4-deoxy-L-arabinose--oxoglutarate aminotransferase [K07806; EC 2.6.1.87]
* arnC (SAMEA4384070_2213): Undecaprenyl-phosphate 4-deoxy-4-formamido-L-arabinose transferase [K10012; EC 2.4.2.53]
* arnA (SAMEA4384070_2214): Polymyxin resistance protein PmrI [K10011; EC 2.1.2.13, 1.1.1.305]
* arnD (SAMEA4384070_2215): Probable 4-deoxy-4-formamido-L-arabinose-phosphoundecaprenol deformylase ArnD [K13014; EC 3.5.1.-]
* arnT (SAMEA4384070_2216): Undecaprenyl phosphate-alpha-4-amino-4-deoxy-L-arabinose arabinosyl transferase [K07264; EC 2.4.2.43]
* arnE (SAMEA4384070_2217): Undecaprenyl phosphate-aminoarabinose flippase subunit ArnE [K12962]
* arnF (SAMEA4384070_2218): Undecaprenyl phosphate-aminoarabinose flippase subunit ArnF [K12963]
* basS (SAMEA4384070_0496): Sensor protein BasS [K07643; EC 2.7.13.3]
* basR_1 (SAMEA4384070_0497): Transcriptional regulatory protein BasR [K07771]
* eptA (SAMEA4384070_2270): Phosphoethanolamine transferase eptA [K03760; EC 2.7.8.43]
* dppA_5 (SAMEA4384070_2668): Dipeptide-binding protein [K19226]
* sapB_2 (SAMEA4384070_2669): Peptide transport system permease protein sapB [K19227]
* sapC (SAMEA4384070_2670): Peptide transport system permease protein sapC [K19228]
* gsiA_7 (SAMEA4384070_2671): Glutathione import ATP-binding protein GsiA [K19229]
* gsiA_8 (SAMEA4384070_2672): Glutathione import ATP-binding protein GsiA [K19230]
* SAMEA4384070_0187: Serralysin precursor [K01406; EC 3.4.24.40]
* prtC (SAMEA4384070_2403): Serralysin C precursor [K01406; EC 3.4.24.40]
* nlpE (SAMEA4384070_3880): Copper homeostasis protein CutF [K06079]
* cpxA_2 (SAMEA4384070_4745): Sensor protein CpxA [K07640; EC 2.7.13.3]
* yycF_2 (SAMEA4384070_4744): Transcriptional regulatory protein YycF [K07662]
* amiB (SAMEA4384070_0448): N-acetylmuramoyl-L-alanine amidase AmiB precursor [K01448; EC 3.5.1.28]
* amiA (SAMEA4384070_3593): N-acetylmuramoyl-L-alanine amidase AmiA precursor [K01448; EC 3.5.1.28]
* amiC_2 (SAMEA4384070_3932): N-acetylmuramoyl-L-alanine amidase AmiC precursor [K01448; EC 3.5.1.28]
* ycfS (SAMEA4384070_2249): Probable L,D-transpeptidase YcfS precursor [K19236]
* degP (SAMEA4384070_0813): Periplasmic serine endoprotease DegP precursor [K04771; EC 3.4.21.107]
* dsbA_3 (SAMEA4384070_4809): Thiol:disulfide interchange protein DsbA precursor [K03673; EC 1.8.4.15]
* dsbA_1 (SAMEA4384070_1023): Thiol:disulfide interchange protein DsbA precursor [K03673; EC 1.8.4.15]
* dsbA_2 (SAMEA4384070_3989): Thiol:disulfide interchange protein DsbA precursor [K03673; EC 1.8.4.15]
* ppiA (SAMEA4384070_4549): Peptidyl-prolyl cis-trans isomerase A precursor [K03767; EC 5.2.1.8]
* acrA_1 (SAMEA4384070_1155): Acriflavine resistance protein A precursor [K03585]
* mexA_2 (SAMEA4384070_2530): Multidrug resistance protein mexA precursor [K03585]
* acrA_3 (SAMEA4384070_3812): Acriflavine resistance protein A precursor [K03585]
* acrB_1 (SAMEA4384070_1154): Acriflavine resistance protein B [K18138]
* mexB (SAMEA4384070_2529): Multidrug-efflux transporter MexB [K18138]
* acrB_3 (SAMEA4384070_3813): Acriflavine resistance protein B [K18138]
* tolC_2 (SAMEA4384070_4239): Outer membrane protein tolC precursor [K12340]
* lpxA_1 (SAMEA4384070_2430): Acyl-[acyl-carrier-protein]--UDP-N-acetylglucosamine O-acyltransferase [K00677; EC 2.3.1.129]
* lpxA_2 (SAMEA4384070_3892): Acyl-[acyl-carrier-protein]--UDP-N-acetylglucosamine O-acyltransferase [K00677; EC 2.3.1.129]

Related pathways:
* Amino sugar and nucleotide sugar metabolism; Lipopolysaccharide biosynthesis; Two-component system
